Organism: Oryza sativa japonica
Source: OryzaCyc PMN 17 (computationally predicted pathway/genome database)

Reactions in order:
1. ammonium + L-glutamate + ATP => H+ + L-glutamine + ADP + phosphate (EC 6.3.1.2)
   enzyme: glutamine synthetase, encoded by Os03g0223400, Os03g0712800, Os02g0735200, Os04g0659100
2. 2 ATP + L-glutamine + hydrogen carbonate + H2O => L-glutamate + carbamoyl phosphate + 2 ADP + phosphate + 2 H+ (EC 6.3.5.5)
   enzyme: carbamoyl-phosphate synthase (glutamine-hydrolyzing), encoded by Os02g0708100, Os01g0570700
3. L-ornithine + carbamoyl phosphate <=> H+ + L-citrulline + phosphate (EC 2.1.3.3)
   enzyme: ornithine carbamoyltransferase, encoded by Os02g0704800
   follows step 8
4. L-citrulline [in] => L-citrulline [out]
   enzyme: enzyme, encoded by Os01g0225000, Os04g0617500
5. L-citrulline [in] => L-citrulline [out]
   no enzyme is linked to this step in the database
6. H+ + L-citrulline + phosphate => L-ornithine + carbamoyl phosphate (EC 2.1.3.3)
   no enzyme is linked to this step in the database
7. L-ornithine [in] => L-ornithine [out]
   no enzyme is linked to this step in the database
8. L-ornithine [in] => L-ornithine [out]
   enzyme: enzyme, encoded by Os01g0225000, Os04g0617500
9. carbamoyl phosphate + ADP + H2O + H+ <=> ammonium + hydrogen carbonate + ATP (EC 2.7.2.2)
   no enzyme is linked to this step in the database
   follows step 6

Genes (9): Os03g0223400, Os03g0712800, Os02g0735200, Os04g0659100, Os02g0708100, Os01g0570700, Os02g0704800, Os01g0225000, Os04g0617500

The pathway described above is: ornithine-citrulline shuttle

Identifier: PWY-7060
Pathway class: Photosynthesis
Linked pathways: CO2 -> Calvin-Benson-Bassham cycle

Summary:
Supporting evidence for this pathway in Oryza sativa Japonica Group: Enzyme(s) that catalyzes one or more of the key reactions in this pathway were predicted in Oryza sativa Japonica Group. Summary from MetaCyc:
